Organism: Pan troglodytes

Ligands in cell-cell communication lists:
- CCK: listed by ConnectomeDB2025; inferred from the human pair; PMID 35605991
- NPY: listed by ConnectomeDB2025; inferred from the human pair; PMID 17240481
- PCSK1N: listed by ConnectomeDB2025; inferred from the human pair; PMID 35605991

Receptor: GPR83